Ubiquinone biosynthesis in Kosakonia arachidis

Class: Cofactor biosynthesis. Proteins placed by automatic annotation (unreviewed entries).

Member: chorismate lyase (EC 4.1.3.40). Genes: ubiC (SAMN05192562_10331, A0A1I7BYI2)
  chorismate = 4-hydroxybenzoate + pyruvate [RHEA:16505]
Member: 4-hydroxybenzoate polyprenyltransferase (EC 2.5.1.39). Genes: ubiA (SAMN05192562_10332, A0A1I7BYL4)
  all-trans-octaprenyl diphosphate + 4-hydroxybenzoate = 4-hydroxy-3-(all-trans-octaprenyl)benzoate + diphosphate [RHEA:27782]
Member: 2-methoxy-6-polyprenyl-1,4-benzoquinol methylase (EC 2.1.1.201); demethylmenaquinone methyltransferase (EC 2.1.1.163). Genes: ubiE (SAMN05192562_11165, A0A1I7E7J5)
  a 2-methoxy-6-(all-trans-polyprenyl)benzene-1,4-diol + S-adenosyl-L-methionine = a 5-methoxy-2-methyl-3-(all-trans-polyprenyl)benzene-1,4-diol + S-adenosyl-L-homocysteine + H(+) [RHEA:28286]
  a 2-demethylmenaquinol + S-adenosyl-L-methionine = a menaquinol + S-adenosyl-L-homocysteine + H(+) [RHEA:42640]
Member: 4-hydroxy-3-polyprenylbenzoate decarboxylase (EC 4.1.1.98). Genes: ubiD (SAMN05192562_11173, A0A1I7E7Q1)
  a 4-hydroxy-3-(all-trans-polyprenyl)benzoate + H(+) = a 2-(all-trans-polyprenyl)phenol + CO2 [RHEA:41680]
Member: 3-demethylubiquinol 3-O-methyltransferase (EC 2.1.1.64); 2-polyprenyl-6-hydroxyphenol methylase (EC 2.1.1.222). Genes: ubiG (SAMN05192562_104114, A0A1I7CW73)
  a 3-demethylubiquinol + S-adenosyl-L-methionine = a ubiquinol + S-adenosyl-L-homocysteine + H(+) [RHEA:44380]
  a 3-(all-trans-polyprenyl)benzene-1,2-diol + S-adenosyl-L-methionine = a 2-methoxy-6-(all-trans-polyprenyl)phenol + S-adenosyl-L-homocysteine + H(+) [RHEA:31411]
Other members. Genes: SAMN05192562_101508 (A0A1I6YG47), SAMN05192562_102370 (A0A1I7B805), SAMN05192562_102371 (A0A1I7B849), ubiK (SAMN05192562_102523, A0A1I7BEX4), ubiT (SAMN05192562_102617, A0A1I7BI10), ubiU (SAMN05192562_102618, A0A1I7BI23), ubiV (SAMN05192562_102619, A0A1I7BI47), ubiJ (SAMN05192562_11166, A0A1I7E7E3), ubiB (SAMN05192562_11167, A0A1I7E7I8)
